Fatty acid biosynthesis in Cavia porcellus

Class: Lipid metabolism. Proteins placed by automatic annotation (unreviewed entries).

Member: 3-hydroxyacyl-[acyl-carrier-protein] dehydratase (EC 4.2.1.59); 3-oxoacyl-[acyl-carrier-protein] reductase (EC 1.1.1.100); beta-ketoacyl-[acyl-carrier-protein] synthase I (EC 2.3.1.41); [acyl-carrier-protein] S-malonyltransferase (EC 2.3.1.39); enoyl-[acyl-carrier-protein] reductase (NADPH, Re-specific) (EC 1.3.1.39); enoyl-[acyl-carrier-protein] reductase (EC 1.3.1.104); [acyl-carrier-protein] S-acetyltransferase (EC 2.3.1.38); oleoyl-[acyl-carrier-protein] hydrolase (EC 3.1.2.14). Genes: Fasn (H0UY83)
  a (3R)-hydroxyacyl-[ACP] = a (2E)-enoyl-[ACP] + H2O [RHEA:13097]
  (3R)-hydroxydecanoyl-[ACP] = (2E)-decenoyl-[ACP] + H2O [RHEA:41860]
  a (3R)-hydroxyacyl-[ACP] + NADP(+) = a 3-oxoacyl-[ACP] + NADPH + H(+) [RHEA:17397]
  a fatty acyl-[ACP] + malonyl-[ACP] + H(+) = a 3-oxoacyl-[ACP] + holo-[ACP] + CO2 [RHEA:22836]
  holo-[ACP] + malonyl-CoA = malonyl-[ACP] + CoA [RHEA:41792]
  hexanoyl-[ACP] + malonyl-[ACP] + H(+) = 3-oxooctanoyl-[ACP] + holo-[ACP] + CO2 [RHEA:41836]
  octanoyl-[ACP] + malonyl-[ACP] + H(+) = 3-oxodecanoyl-[ACP] + holo-[ACP] + CO2 [RHEA:41852]
  decanoyl-[ACP] + malonyl-[ACP] + H(+) = 3-oxododecanoyl-[ACP] + holo-[ACP] + CO2 [RHEA:41868]
  tetradecanoyl-[ACP] + malonyl-[ACP] + H(+) = 3-oxohexadecanoyl-[ACP] + holo-[ACP] + CO2 [RHEA:41900]
  dodecanoyl-[ACP] + malonyl-[ACP] + H(+) = 3-oxotetradecanoyl-[ACP] + holo-[ACP] + CO2 [RHEA:41884]
  butanoyl-[ACP] + malonyl-[ACP] + H(+) = 3-oxohexanoyl-[ACP] + holo-[ACP] + CO2 [RHEA:41820]
  a 2,3-saturated acyl-[ACP] + NADP(+) = a (2E)-enoyl-[ACP] + NADPH + H(+) [RHEA:22564]
  (3R)-hydroxyhexadecanoyl-[ACP] = (2E)-hexadecenoyl-[ACP] + H2O [RHEA:41908]
  (3R)-hydroxybutanoyl-[ACP] = (2E)-butenoyl-[ACP] + H2O [RHEA:41808]
  3-oxooctanoyl-[ACP] + NADPH + H(+) = (3R)-hydroxyoctanoyl-[ACP] + NADP(+) [RHEA:41840]
  3-oxobutanoyl-[ACP] + NADPH + H(+) = (3R)-hydroxybutanoyl-[ACP] + NADP(+) [RHEA:41804]
  (3R)-hydroxyhexanoyl-[ACP] = (2E)-hexenoyl-[ACP] + H2O [RHEA:41828]
  3-oxodecanoyl-[ACP] + NADPH + H(+) = (3R)-hydroxydecanoyl-[ACP] + NADP(+) [RHEA:41856]
  (3R)-hydroxytetradecanoyl-[ACP] = (2E)-tetradecenoyl-[ACP] + H2O [RHEA:41892]
  (3R)-hydroxyoctanoyl-[ACP] = (2E)-octenoyl-[ACP] + H2O [RHEA:41844]
  (2E)-butenoyl-[ACP] + NADPH + H(+) = butanoyl-[ACP] + NADP(+) [RHEA:41812]
  3-oxohexanoyl-[ACP] + NADPH + H(+) = (3R)-hydroxyhexanoyl-[ACP] + NADP(+) [RHEA:41824]
  hexadecanoyl-[ACP] + malonyl-[ACP] + H(+) = 3-oxooctadecanoyl-[ACP] + holo-[ACP] + CO2 [RHEA:41916]
  (3R)-hydroxydodecanoyl-[ACP] = (2E)-dodecenoyl-[ACP] + H2O [RHEA:41876]
  3-oxohexadecanoyl-[ACP] + NADPH + H(+) = (3R)-hydroxyhexadecanoyl-[ACP] + NADP(+) [RHEA:41904]
  holo-[ACP] + acetyl-CoA = acetyl-[ACP] + CoA [RHEA:41788]
  hexadecanoyl-[ACP] + H2O = hexadecanoate + holo-[ACP] + H(+) [RHEA:41932]
  (2E)-decenoyl-[ACP] + NADPH + H(+) = decanoyl-[ACP] + NADP(+) [RHEA:41864]
  (2E)-dodecenoyl-[ACP] + NADPH + H(+) = dodecanoyl-[ACP] + NADP(+) [RHEA:41880]
  (2E)-hexenoyl-[ACP] + NADPH + H(+) = hexanoyl-[ACP] + NADP(+) [RHEA:41832]
  (2E)-hexadecenoyl-[ACP] + NADPH + H(+) = hexadecanoyl-[ACP] + NADP(+) [RHEA:41912]
  (2E)-tetradecenoyl-[ACP] + NADPH + H(+) = tetradecanoyl-[ACP] + NADP(+) [RHEA:41896]
  3-oxododecanoyl-[ACP] + NADPH + H(+) = (3R)-hydroxydodecanoyl-[ACP] + NADP(+) [RHEA:41872]
  acetyl-[ACP] + malonyl-[ACP] + H(+) = 3-oxobutanoyl-[ACP] + holo-[ACP] + CO2 [RHEA:41800]
  3-oxotetradecanoyl-[ACP] + NADPH + H(+) = (3R)-hydroxytetradecanoyl-[ACP] + NADP(+) [RHEA:41888]
  (2E)-octadecenoyl-[ACP] + NADPH + H(+) = octadecanoyl-[ACP] + NADP(+) [RHEA:41928]
  3-oxooctadecanoyl-[ACP] + NADPH + H(+) = (3R)-hydroxyoctadecanoyl-[ACP] + NADP(+) [RHEA:41920]
  tetradecanoyl-[ACP] + H2O = tetradecanoate + holo-[ACP] + H(+) [RHEA:30123]
  (2E)-octenoyl-[ACP] + NADPH + H(+) = octanoyl-[ACP] + NADP(+) [RHEA:41848]
  (3R)-hydroxyoctadecanoyl-[ACP] = (2E)-octadecenoyl-[ACP] + H2O [RHEA:41924]
Member: beta-ketoacyl-[acyl-carrier-protein] synthase I (EC 2.3.1.41). Genes: Oxsm (H0W8F5)
  a fatty acyl-[ACP] + malonyl-[ACP] + H(+) = a 3-oxoacyl-[ACP] + holo-[ACP] + CO2 [RHEA:22836]
  decanoyl-[ACP] + malonyl-[ACP] + H(+) = 3-oxododecanoyl-[ACP] + holo-[ACP] + CO2 [RHEA:41868]
  octanoyl-[ACP] + malonyl-[ACP] + H(+) = 3-oxodecanoyl-[ACP] + holo-[ACP] + CO2 [RHEA:41852]
  hexanoyl-[ACP] + malonyl-[ACP] + H(+) = 3-oxooctanoyl-[ACP] + holo-[ACP] + CO2 [RHEA:41836]
  dodecanoyl-[ACP] + malonyl-[ACP] + H(+) = 3-oxotetradecanoyl-[ACP] + holo-[ACP] + CO2 [RHEA:41884]
  tetradecanoyl-[ACP] + malonyl-[ACP] + H(+) = 3-oxohexadecanoyl-[ACP] + holo-[ACP] + CO2 [RHEA:41900]
  butanoyl-[ACP] + malonyl-[ACP] + H(+) = 3-oxohexanoyl-[ACP] + holo-[ACP] + CO2 [RHEA:41820]
Member: very-long-chain 3-oxoacyl-CoA synthase (EC 2.3.1.199). Genes: ELOVL1 (H0V706), ELOVL7 (A0A286Y0D1), ELOVL4 (A0A286Y3L1)
  a very-long-chain acyl-CoA + malonyl-CoA + H(+) = a very-long-chain 3-oxoacyl-CoA + CO2 + CoA [RHEA:32727]
Member: very-long-chain 3-oxoacyl-CoA synthase (EC 2.3.1.199). Genes: ELOVL6 (A0A286XQ55)
  a very-long-chain acyl-CoA + malonyl-CoA + H(+) = a very-long-chain 3-oxoacyl-CoA + CO2 + CoA [RHEA:32727]
  hexadecanoyl-CoA + malonyl-CoA + H(+) = 3-oxooctadecanoyl-CoA + CO2 + CoA [RHEA:35315]
  (9Z,12Z,15Z)-octadecatrienoyl-CoA + malonyl-CoA + H(+) = (11Z,14Z,17Z)-3-oxoeicosatrienoyl-CoA + CO2 + CoA [RHEA:36523]
  (9Z,12Z)-octadecadienoyl-CoA + malonyl-CoA + H(+) = (11Z,14Z)-3-oxoicosa-11,14-dienoyl-CoA + CO2 + CoA [RHEA:36503]
  (9Z)-octadecenoyl-CoA + malonyl-CoA + H(+) = 3-oxo-(11Z)-eicosenoyl-CoA + CO2 + CoA [RHEA:36511]
  (9Z)-hexadecenoyl-CoA + malonyl-CoA + H(+) = 3-oxo-(11Z)-octadecenoyl-CoA + CO2 + CoA [RHEA:39675]
  dodecanoyl-CoA + malonyl-CoA + H(+) = 3-oxotetradecanoyl-CoA + CO2 + CoA [RHEA:60140]
  tetradecanoyl-CoA + malonyl-CoA + H(+) = 3-oxohexadecanoyl-CoA + CO2 + CoA [RHEA:39167]
Member: [acyl-carrier-protein] S-malonyltransferase (EC 2.3.1.39). Genes: Mcat (H0W205)
  holo-[ACP] + malonyl-CoA = malonyl-[ACP] + CoA [RHEA:41792]
Member: very-long-chain (3R)-3-hydroxyacyl-CoA dehydratase (EC 4.2.1.134). Genes: Hacd1 (H0VE78), Hacd3 (H0VP33), Hacd4 (H0VPS3), Hacd2 (A0A286Y1W3)
  a very-long-chain (3R)-3-hydroxyacyl-CoA = a very-long-chain (2E)-enoyl-CoA + H2O [RHEA:45812]
  (3R)-hydroxyhexadecanoyl-CoA = (2E)-hexadecenoyl-CoA + H2O [RHEA:39159]
